Organism: Magnolia biondii
Source: MapMan bin assignment (PLAZA 5.0)

Genes assigned to this bin (1):
- MBI18_g03859_MAGBIO

MapMan bin: Cell cycle organisation > DNA replication > maturation > flap structure-specific endonuclease (FEN1)
Identifier: 13.2.4.2
Parent bin: Cell cycle organisation > DNA replication > maturation
